# Lipoic acid metabolism - Xenorhabdus nematophila ATCC 19061
KEGG pathway xne00785
Organism: Xenorhabdus nematophila ATCC 19061 (Prokaryotes > Bacteria > Enterobacteria > Xenorhabdus)
Projected from a reference pathway through KEGG orthologs, so not all of it need apply to this organism.
Class: Metabolism > Metabolism of cofactors and vitamins

## Pyruvate oxidation, pyruvate => acetyl-CoA (module M00307, complete in this genome)
(1) Pyruvate + Thiamin diphosphate => 2-(alpha-Hydroxyethyl)thiamine diphosphate. Pyruvate + Thiamin diphosphate <=> 2-(alpha-Hydroxyethyl)thiamine diphosphate + CO2 (R00014, EC 1.2.4.1). Catalysed by pyruvate dehydrogenase E1 component: aceE (XNC1_1080).
(2) 2-(alpha-Hydroxyethyl)thiamine diphosphate + Enzyme N6-(lipoyl)lysine <=> [Dihydrolipoyllysine-residue acetyltransferase] S-acetyldihydrolipoyllysine + Thiamin diphosphate (R03270, EC 1.2.4.1). Catalysed by pyruvate dehydrogenase E1 component: aceE.
(3) [Dihydrolipoyllysine-residue acetyltransferase] S-acetyldihydrolipoyllysine => Acetyl-CoA + Enzyme N6-(dihydrolipoyl)lysine. Acetyl-CoA + Enzyme N6-(dihydrolipoyl)lysine <=> CoA + [Dihydrolipoyllysine-residue acetyltransferase] S-acetyldihydrolipoyllysine (R02569, EC 2.3.1.12). Catalysed by pyruvate dehydrogenase E2 component (dihydrolipoyllysine-residue acetyltransferase): aceF (XNC1_1081).
  Alternative to steps 1-3: Pyruvate => Acetyl-CoA. Pyruvate + CoA + NAD+ <=> Acetyl-CoA + CO2 + NADH + H+ (R00209, EC 1.2.1.104). Catalysed by pyruvate dehydrogenase E1 component: aceE; dihydrolipoyl dehydrogenase: lpd (XNC1_1082); pyruvate dehydrogenase E2 component (dihydrolipoyllysine-residue acetyltransferase): aceF.
(4) Enzyme N6-(dihydrolipoyl)lysine <=> Enzyme N6-(lipoyl)lysine. Enzyme N6-(dihydrolipoyl)lysine + NAD+ <=> Enzyme N6-(lipoyl)lysine + NADH + H+ (R07618, EC 1.8.1.4). Catalysed by dihydrolipoyl dehydrogenase: lpd.

## Lipoic acid biosynthesis, plants and bacteria, octanoyl-ACP => dihydrolipoyl-E2/H (module M00881, complete in this genome)
(1) Octanoyl-[acp] => [Lipoyl-carrier protein E2]-N6-octanoyl-L-lysine. Octanoyl-[acp] + Lipoyl-carrier protein E2 <=> [Lipoyl-carrier protein E2]-N6-octanoyl-L-lysine + Acyl-carrier protein (R12427, EC 2.3.1.181). Catalysed by lipoyl(octanoyl) transferase: lipB (XNC1_1324).
(2) [Lipoyl-carrier protein E2]-N6-octanoyl-L-lysine => Enzyme N6-(dihydrolipoyl)lysine. [Lipoyl-carrier protein E2]-N6-octanoyl-L-lysine + [Fe-S] cluster scaffold protein carrying a [4Fe-4S]2+ cluster + 2 S-Adenosyl-L-methionine + 2 Reduced [2Fe-2S] ferredoxin + 8 H+ <=> Enzyme N6-(dihydrolipoyl)lysine + [Fe-S] cluster scaffold protein + 2 Hydrogen sulfide + 4 Fe2+ + 2 L-Methionine + 2 5'-Deoxyadenosine + 2 Oxidized [2Fe-2S] ferredoxin (R12423, EC 2.8.1.8). Catalysed by lipoyl synthase: lipA (XNC1_1323).
(3) From the substrate of step 1: Octanoyl-[acp] => [Glycine cleavage system H]-N6-octanoyl-L-lysine. Octanoyl-[acp] + Glycine cleavage system H <=> [Glycine cleavage system H]-N6-octanoyl-L-lysine + Acyl-carrier protein (R12428, EC 2.3.1.181). Catalysed by lipoyl(octanoyl) transferase: lipB.
(4) [Glycine cleavage system H]-N6-octanoyl-L-lysine => Dihydrolipoylprotein. [Glycine cleavage system H]-N6-octanoyl-L-lysine + [Fe-S] cluster scaffold protein carrying a [4Fe-4S]2+ cluster + 2 S-Adenosyl-L-methionine + 2 Reduced [2Fe-2S] ferredoxin + 8 H+ <=> Dihydrolipoylprotein + [Fe-S] cluster scaffold protein + 2 Hydrogen sulfide + 4 Fe2+ + 2 L-Methionine + 2 5'-Deoxyadenosine + 2 Oxidized [2Fe-2S] ferredoxin (R12424, EC 2.8.1.8). Catalysed by lipoyl synthase: lipA.

## Glycine cleavage system (module M00621, complete in this genome)
(1) Glycine + Lipoylprotein <=> [Protein]-S8-aminomethyldihydrolipoyllysine + CO2 (R03425, EC 1.4.4.2). Catalysed by glycine cleavage system P protein (glycine dehydrogenase): gcvP (XNC1_1110).
(2) [Protein]-S8-aminomethyldihydrolipoyllysine + Tetrahydrofolate <=> Dihydrolipoylprotein + 5,10-Methylenetetrahydrofolate + Ammonia (R04125, EC 2.1.2.10). Catalysed by glycine cleavage system T protein (aminomethyltransferase): gcvT (XNC1_1108).
(3) Dihydrolipoylprotein <=> Lipoylprotein. Dihydrolipoylprotein + NAD+ <=> Lipoylprotein + NADH + H+ (R03815, EC 1.8.1.4). Catalysed by dihydrolipoyl dehydrogenase: lpd.
(4) From the substrate of step 2: Glycine + Tetrahydrofolate => Ammonia + 5,10-Methylenetetrahydrofolate. Glycine + Tetrahydrofolate + NAD+ <=> 5,10-Methylenetetrahydrofolate + Ammonia + CO2 + NADH + H+ (R01221, EC 1.4.1.27). Catalysed by glycine cleavage system P protein (glycine dehydrogenase): gcvP; dihydrolipoyl dehydrogenase: lpd; glycine cleavage system T protein (aminomethyltransferase): gcvT; glycine cleavage system H protein: gcvH (XNC1_1109).

## Further reactions
  2-Oxoglutarate + Thiamin diphosphate => 3-Carboxy-1-hydroxypropyl-ThPP. 2-Oxoglutarate + Thiamin diphosphate <=> 3-Carboxy-1-hydroxypropyl-ThPP + CO2 (R00621, EC 1.2.4.2). Catalysed by 2-oxoglutarate dehydrogenase E1 component: sucA (XNC1_1409).
  3-Carboxy-1-hydroxypropyl-ThPP + Enzyme N6-(lipoyl)lysine <=> [Dihydrolipoyllysine-residue succinyltransferase] S-succinyldihydrolipoyllysine + Thiamin diphosphate (R03316, EC 1.2.4.2). Catalysed by 2-oxoglutarate dehydrogenase E1 component: sucA.
  Links Thiamin diphosphate + 3-Methyl-2-oxobutanoic acid and 2-Methyl-1-hydroxypropyl-ThPP. 3-Methyl-2-oxobutanoic acid + Thiamin diphosphate <=> 2-Methyl-1-hydroxypropyl-ThPP + CO2 (R07599, EC 1.2.4.4). Catalysed by 2-oxoisovalerate dehydrogenase E1 component: XNC1_1758.
  Links 2-Methyl-1-hydroxypropyl-ThPP + Enzyme N6-(lipoyl)lysine and Thiamin diphosphate + [Dihydrolipoyllysine-residue (2-methylpropanoyl)transferase] S-(2-methylpropanoyl)dihydrolipoyllysine. 2-Methyl-1-hydroxypropyl-ThPP + Enzyme N6-(lipoyl)lysine <=> [Dihydrolipoyllysine-residue (2-methylpropanoyl)transferase] S-(2-methylpropanoyl)dihydrolipoyllysine + Thiamin diphosphate (R07600, EC 1.2.4.4). Catalysed by 2-oxoisovalerate dehydrogenase E1 component: XNC1_1758.
  Links Thiamin diphosphate + 4-Methyl-2-oxopentanoate and 3-Methyl-1-hydroxybutyl-ThPP. 4-Methyl-2-oxopentanoate + Thiamin diphosphate <=> 3-Methyl-1-hydroxybutyl-ThPP + CO2 (R07601, EC 1.2.4.4). Catalysed by 2-oxoisovalerate dehydrogenase E1 component: XNC1_1758.
  Links 3-Methyl-1-hydroxybutyl-ThPP + Enzyme N6-(lipoyl)lysine and Thiamin diphosphate + [Dihydrolipoyllysine-residue (2-methylpropanoyl)transferase] S-(3-methylbutanoyl)dihydrolipoyllysine. 3-Methyl-1-hydroxybutyl-ThPP + Enzyme N6-(lipoyl)lysine <=> [Dihydrolipoyllysine-residue (2-methylpropanoyl)transferase] S-(3-methylbutanoyl)dihydrolipoyllysine + Thiamin diphosphate (R07602, EC 1.2.4.4). Catalysed by 2-oxoisovalerate dehydrogenase E1 component: XNC1_1758.
  Links Thiamin diphosphate + (S)-3-Methyl-2-oxopentanoic acid and 2-Methyl-1-hydroxybutyl-ThPP. (S)-3-Methyl-2-oxopentanoic acid + Thiamin diphosphate <=> 2-Methyl-1-hydroxybutyl-ThPP + CO2 (R07603, EC 1.2.4.4). Catalysed by 2-oxoisovalerate dehydrogenase E1 component: XNC1_1758.
  Links 2-Methyl-1-hydroxybutyl-ThPP + Enzyme N6-(lipoyl)lysine and Thiamin diphosphate + [Dihydrolipoyllysine-residue (2-methylpropanoyl)transferase] S-(2-methylbutanoyl)dihydrolipoyllysine. 2-Methyl-1-hydroxybutyl-ThPP + Enzyme N6-(lipoyl)lysine <=> [Dihydrolipoyllysine-residue (2-methylpropanoyl)transferase] S-(2-methylbutanoyl)dihydrolipoyllysine + Thiamin diphosphate (R07604, EC 1.2.4.4). Catalysed by 2-oxoisovalerate dehydrogenase E1 component: XNC1_1758.
  [Dihydrolipoyllysine-residue succinyltransferase] S-glutaryldihydrolipoyllysine => Enzyme N6-(dihydrolipoyl)lysine + Glutaryl-CoA. Glutaryl-CoA + Enzyme N6-(dihydrolipoyl)lysine <=> CoA + [Dihydrolipoyllysine-residue succinyltransferase] S-glutaryldihydrolipoyllysine (R02571, EC 2.3.1.61). Catalysed by 2-oxoglutarate dehydrogenase E2 component (dihydrolipoamide succinyltransferase): sucB (XNC1_1410).
  [Dihydrolipoyllysine-residue succinyltransferase] S-succinyldihydrolipoyllysine => Succinyl-CoA + Enzyme N6-(dihydrolipoyl)lysine. Succinyl-CoA + Enzyme N6-(dihydrolipoyl)lysine <=> CoA + [Dihydrolipoyllysine-residue succinyltransferase] S-succinyldihydrolipoyllysine (R02570, EC 2.3.1.61). Catalysed by 2-oxoglutarate dehydrogenase E2 component (dihydrolipoamide succinyltransferase): sucB.

## Modules complete in this genome
  Glycine cleavage system (M00621)
  Pyruvate oxidation, pyruvate => acetyl-CoA (M00307)
  Lipoic acid biosynthesis, plants and bacteria, octanoyl-ACP => dihydrolipoyl-E2/H (M00881)
